5-phospho-alpha-D-ribose 1-diphosphate biosynthesis in Zygotorulaspora mrakii

Class: Metabolic intermediate biosynthesis. Proteins placed by automatic annotation (unreviewed entries).

Sub-pathway: 5-phospho-alpha-D-ribose 1-diphosphate from D-ribose 5-phosphate (route I)
Step 1 of 1: ribose-phosphate diphosphokinase (EC 2.7.6.1). Genes: HG535_0B06740 (A0A7H9AYY8), HG535_0C02720 (A0A7H9AZW9), HG535_0D04070 (A0A7H9B432), HG535_0H01490 (A0A7H9BAR5)
  D-ribose 5-phosphate + ATP = 5-phospho-alpha-D-ribose 1-diphosphate + AMP + H(+) [RHEA:15609]
